A KEGG organism pathway
Organism: Candidatus Wolfebacteria bacterium GW2011_GWB1_47_1 (Prokaryotes > Bacteria > Bacteria incertae sedis > Bacteria candidate phyla)
Projected from a reference pathway through KEGG orthologs, so not all of it need apply to this organism.
Only part of this genome's gene assignments is listed here.

Reactions:
L-Tyrosine => L-Tyrosyl-tRNA(Tyr). ATP + L-Tyrosine + tRNA(Tyr) <=> AMP + Diphosphate + L-Tyrosyl-tRNA(Tyr) (R02918, EC 6.1.1.1). Catalysed by tyrosyl-tRNA synthetase: UX70_C0001G0529.
L-Alanine => L-Alanyl-tRNA. ATP + L-Alanine + tRNA(Ala) <=> AMP + Diphosphate + L-Alanyl-tRNA (R03038, EC 6.1.1.7). Catalysed by alanyl-tRNA synthetase: UX70_C0001G0822.
L-Arginine => L-Arginyl-tRNA(Arg). ATP + L-Arginine + tRNA(Arg) <=> AMP + Diphosphate + L-Arginyl-tRNA(Arg) (R03646, EC 6.1.1.19). Catalysed by arginyl-tRNA synthetase: UX70_C0001G0046.
L-Asparaginyl-tRNA(Asn) => L-Aspartyl-tRNA(Asn). L-Asparaginyl-tRNA(Asn) + L-Glutamate + Orthophosphate + ADP <=> L-Aspartyl-tRNA(Asn) + L-Glutamine + ATP + H2O (R04212, EC 6.3.5.6). Catalysed by aspartyl-tRNA(Asn)/glutamyl-tRNA(Gln) amidotransferase subunit A: gatA (UX70_C0001G0283); aspartyl-tRNA(Asn)/glutamyl-tRNA(Gln) amidotransferase subunit B: UX70_C0001G1050; aspartyl-tRNA(Asn)/glutamyl-tRNA(Gln) amidotransferase subunit C: UX70_C0001G0282.
L-Cysteine => L-Cysteinyl-tRNA(Cys). ATP + L-Cysteine + tRNA(Cys) <=> AMP + Diphosphate + L-Cysteinyl-tRNA(Cys) (R03650, EC 6.1.1.16). Catalysed by cysteinyl-tRNA synthetase: UX70_C0001G0976.
L-Glutamate => L-Glutamyl-tRNA(Gln). ATP + L-Glutamate + tRNA(Gln) <=> AMP + Diphosphate + L-Glutamyl-tRNA(Gln) (R03651, EC 6.1.1.24). Catalysed by nondiscriminating glutamyl-tRNA synthetase: UX70_C0001G0672.
Glutaminyl-tRNA => L-Glutamyl-tRNA(Gln). Glutaminyl-tRNA + L-Glutamate + Orthophosphate + ADP <=> L-Glutamyl-tRNA(Gln) + L-Glutamine + ATP + H2O (R03905, EC 6.3.5.7). Catalysed by aspartyl-tRNA(Asn)/glutamyl-tRNA(Gln) amidotransferase subunit A: gatA; aspartyl-tRNA(Asn)/glutamyl-tRNA(Gln) amidotransferase subunit B: UX70_C0001G1050; aspartyl-tRNA(Asn)/glutamyl-tRNA(Gln) amidotransferase subunit C: UX70_C0001G0282.
Glycine => Glycyl-tRNA(Gly). ATP + Glycine + tRNA(Gly) <=> AMP + Diphosphate + Glycyl-tRNA(Gly) (R03654, EC 6.1.1.14). Catalysed by glycyl-tRNA synthetase: glyQS (UX70_C0001G0321).
L-Histidine => L-Histidyl-tRNA(His). ATP + L-Histidine + tRNA(His) <=> AMP + Diphosphate + L-Histidyl-tRNA(His) (R03655, EC 6.1.1.21). Catalysed by histidyl-tRNA synthetase: hisS (UX70_C0001G0036), hisS (UX70_C0001G0820).
L-Isoleucine => L-Isoleucyl-tRNA(Ile). ATP + L-Isoleucine + tRNA(Ile) <=> AMP + Diphosphate + L-Isoleucyl-tRNA(Ile) (R03656, EC 6.1.1.5). Catalysed by isoleucyl-tRNA synthetase: UX70_C0001G1032.
L-Leucine => L-Leucyl-tRNA. ATP + L-Leucine + tRNA(Leu) <=> AMP + Diphosphate + L-Leucyl-tRNA (R03657, EC 6.1.1.4). Catalysed by leucyl-tRNA synthetase: leuS (UX70_C0001G0483).
L-Lysine => L-Lysyl-tRNA. ATP + L-Lysine + tRNA(Lys) <=> AMP + Diphosphate + L-Lysyl-tRNA (R03658, EC 6.1.1.6). Catalysed by lysyl-tRNA synthetase, class II: lysS (UX70_C0001G0825).
L-Methionine => L-Methionyl-tRNA. ATP + L-Methionine + tRNA(Met) <=> AMP + Diphosphate + L-Methionyl-tRNA (R03659, EC 6.1.1.10). Catalysed by methionyl-tRNA synthetase: UX70_C0001G0278.
L-Methionyl-tRNA + 10-Formyltetrahydrofolate <=> Tetrahydrofolate + N-Formylmethionyl-tRNA (R03940, EC 2.1.2.9). Catalysed by methionyl-tRNA formyltransferase: UX70_C0001G0456.
L-Phenylalanine => L-Phenylalanyl-tRNA(Phe). ATP + L-Phenylalanine + tRNA(Phe) <=> AMP + Diphosphate + L-Phenylalanyl-tRNA(Phe) (R03660, EC 6.1.1.20). Catalysed by phenylalanyl-tRNA synthetase alpha chain: UX70_C0001G0607; phenylalanyl-tRNA synthetase beta chain: UX70_C0001G0608.
L-Proline => L-Prolyl-tRNA(Pro). ATP + L-Proline + tRNA(Pro) <=> AMP + Diphosphate + L-Prolyl-tRNA(Pro) (R03661, EC 6.1.1.15). Catalysed by prolyl-tRNA synthetase: proS (UX70_C0001G0628).
L-Serine => L-Seryl-tRNA(Ser). ATP + L-Serine + tRNA(Ser) <=> AMP + Diphosphate + L-Seryl-tRNA(Ser) (R03662, EC 6.1.1.11). Catalysed by seryl-tRNA synthetase: serS (UX70_C0001G0961).
L-Threonine => L-Threonyl-tRNA(Thr). ATP + L-Threonine + tRNA(Thr) <=> AMP + Diphosphate + L-Threonyl-tRNA(Thr) (R03663, EC 6.1.1.3). Catalysed by threonyl-tRNA synthetase: UX70_C0001G0204.
L-Tryptophan => L-Tryptophanyl-tRNA(Trp). ATP + L-Tryptophan + tRNA(Trp) <=> AMP + Diphosphate + L-Tryptophanyl-tRNA(Trp) (R03664, EC 6.1.1.2). Catalysed by tryptophanyl-tRNA synthetase: trpS (UX70_C0001G0137).
L-Valine => L-Valyl-tRNA(Val). ATP + L-Valine + tRNA(Val) <=> AMP + Diphosphate + L-Valyl-tRNA(Val) (R03665, EC 6.1.1.9). Catalysed by valyl-tRNA synthetase: UX70_C0001G0887.
L-Aspartate => L-Aspartyl-tRNA(Asp). tRNA(Asp) + L-Aspartate + ATP <=> L-Aspartyl-tRNA(Asp) + Diphosphate + AMP (R05577, EC 6.1.1.12). Catalysed by aspartyl-tRNA synthetase: UX70_C0001G0272.
L-Glutamate => L-Glutamyl-tRNA(Glu). tRNA(Glu) + L-Glutamate + ATP <=> L-Glutamyl-tRNA(Glu) + Diphosphate + AMP (R05578, EC 6.1.1.24). Catalysed by nondiscriminating glutamyl-tRNA synthetase: UX70_C0001G0672.
L-Serine => L-Seryl-tRNA(Sec). ATP + L-Serine + tRNA(Sec) <=> AMP + Diphosphate + L-Seryl-tRNA(Sec) (R08218, EC 6.1.1.11). Catalysed by seryl-tRNA synthetase: serS.

Other genes on the map:
UX70_C0001G0613: tRNA-Cys [K14222]

This pathway is Aminoacyl-tRNA biosynthesis - Candidatus Wolfebacteria bacterium GW2011_GWB1_47_1.
KEGG pathway pwo00970
Class: Genetic Information Processing > Translation
